Organism: Panicum hallii
Source: MapMan bin assignment (PLAZA 5.0)

Genes assigned to this bin (1):
- Pahal.9G124200

MapMan bin: Protein biosynthesis > mRNA quality control > Exon Junction complex (EJC) > peripheral components > component PININ
Identifier: 17.3.1.2.5
Parent bin: Protein biosynthesis > mRNA quality control > Exon Junction complex (EJC) > peripheral components
